A KEGG organism pathway
Organism: Salvelinus namaycush (lake trout) (Eukaryotes > Animals > Fishes > other Teleostei)
The steps and any description are KEGG's general ones. This genome's genes are matched to them by orthology.

Reaction sequence 1
(1) Palmitoyl-CoA => trans-Hexadec-2-enoyl-CoA. Palmitoyl-CoA + FAD <=> trans-Hexadec-2-enoyl-CoA + FADH2 (R01279, EC 1.3.3.6, 1.3.8.7, 1.3.8.8, 1.3.8.9). Catalysed by acyl-CoA oxidase: 120032590, acox3 (120049792), acox1 (120065922); acyl-CoA dehydrogenase: acadm (120056198); long-chain-acyl-CoA dehydrogenase: 120033335, 120039490; very long chain acyl-CoA dehydrogenase: acadvl (120057400).
(2) trans-Hexadec-2-enoyl-CoA <=> (S)-3-Hydroxyhexadecanoyl-CoA. (S)-3-Hydroxyhexadecanoyl-CoA <=> trans-Hexadec-2-enoyl-CoA + H2O (R04738, EC 4.2.1.17). Catalysed by enoyl-CoA hydratase: echs1 (120017488); enoyl-CoA hydratase / long-chain 3-hydroxyacyl-CoA dehydrogenase: 120023184, 120060492.
(3) (S)-3-Hydroxyhexadecanoyl-CoA <=> 3-Oxopalmitoyl-CoA. (S)-3-Hydroxyhexadecanoyl-CoA + NAD+ <=> 3-Oxopalmitoyl-CoA + NADH + H+ (R04737, EC 1.1.1.211, 1.1.1.35). Catalysed by 3-hydroxyacyl-CoA dehydrogenase: 120034900, 120034902; enoyl-CoA hydratase / long-chain 3-hydroxyacyl-CoA dehydrogenase: 120023184, 120060492.
(4) 3-Oxopalmitoyl-CoA <=> Tetradecanoyl-CoA + Acetyl-CoA. Tetradecanoyl-CoA + Acetyl-CoA <=> CoA + 3-Oxopalmitoyl-CoA (R03991, EC 2.3.1.16). Catalysed by acetyl-CoA acyltransferase 2: acaa2 (120039009), 120054931; acetyl-CoA acyltransferase: hadhb (120035874); acetyl-CoA acyltransferase 1: acaa1 (120028134).
(5) Tetradecanoyl-CoA => trans-Tetradec-2-enoyl-CoA. Tetradecanoyl-CoA + FAD <=> trans-Tetradec-2-enoyl-CoA + FADH2 (R03990, EC 1.3.3.6, 1.3.8.7, 1.3.8.8, 1.3.8.9). Catalysed by acyl-CoA oxidase: 120032590, acox3, acox1; acyl-CoA dehydrogenase: acadm; long-chain-acyl-CoA dehydrogenase: 120033335, 120039490; very long chain acyl-CoA dehydrogenase: acadvl.
(6) trans-Tetradec-2-enoyl-CoA <=> (S)-3-Hydroxytetradecanoyl-CoA. (S)-3-Hydroxytetradecanoyl-CoA <=> trans-Tetradec-2-enoyl-CoA + H2O (R04740, EC 4.2.1.17). Catalysed by enoyl-CoA hydratase: echs1; enoyl-CoA hydratase / long-chain 3-hydroxyacyl-CoA dehydrogenase: 120023184, 120060492.
(7) (S)-3-Hydroxytetradecanoyl-CoA <=> 3-Oxotetradecanoyl-CoA. (S)-3-Hydroxytetradecanoyl-CoA + NAD+ <=> 3-Oxotetradecanoyl-CoA + NADH (R04739, EC 1.1.1.211, 1.1.1.35). Catalysed by 3-hydroxyacyl-CoA dehydrogenase: 120034900, 120034902; enoyl-CoA hydratase / long-chain 3-hydroxyacyl-CoA dehydrogenase: 120023184, 120060492.
(8) 3-Oxotetradecanoyl-CoA <=> Lauroyl-CoA + Acetyl-CoA. Lauroyl-CoA + Acetyl-CoA <=> CoA + 3-Oxotetradecanoyl-CoA (R03858, EC 2.3.1.16). Catalysed by acetyl-CoA acyltransferase 2: acaa2, 120054931; acetyl-CoA acyltransferase: hadhb; acetyl-CoA acyltransferase 1: acaa1.
(9) Lauroyl-CoA => 2-trans-Dodecenoyl-CoA. Lauroyl-CoA + FAD <=> 2-trans-Dodecenoyl-CoA + FADH2 (R03857, EC 1.3.3.6, 1.3.8.7, 1.3.8.8). Catalysed by acyl-CoA oxidase: 120032590, acox3, acox1; acyl-CoA dehydrogenase: acadm; long-chain-acyl-CoA dehydrogenase: 120033335, 120039490.
(10) 2-trans-Dodecenoyl-CoA <=> (S)-3-Hydroxydodecanoyl-CoA. (S)-3-Hydroxydodecanoyl-CoA <=> 2-trans-Dodecenoyl-CoA + H2O (R04170, EC 4.2.1.17). Catalysed by enoyl-CoA hydratase: echs1; enoyl-CoA hydratase / long-chain 3-hydroxyacyl-CoA dehydrogenase: 120023184, 120060492.
(11) (S)-3-Hydroxydodecanoyl-CoA <=> 3-Oxododecanoyl-CoA. (S)-3-Hydroxydodecanoyl-CoA + NAD+ <=> 3-Oxododecanoyl-CoA + NADH + H+ (R04741, EC 1.1.1.211, 1.1.1.35). Catalysed by 3-hydroxyacyl-CoA dehydrogenase: 120034900, 120034902; enoyl-CoA hydratase / long-chain 3-hydroxyacyl-CoA dehydrogenase: 120023184, 120060492.
(12) 3-Oxododecanoyl-CoA <=> Decanoyl-CoA + Acetyl-CoA. Decanoyl-CoA + Acetyl-CoA <=> CoA + 3-Oxododecanoyl-CoA (R04742, EC 2.3.1.16). Catalysed by acetyl-CoA acyltransferase 2: acaa2, 120054931; acetyl-CoA acyltransferase: hadhb; acetyl-CoA acyltransferase 1: acaa1.
(13) Decanoyl-CoA => trans-Dec-2-enoyl-CoA. Decanoyl-CoA + FAD <=> trans-Dec-2-enoyl-CoA + FADH2 (R04754, EC 1.3.3.6, 1.3.8.7, 1.3.8.8). Catalysed by acyl-CoA oxidase: 120032590, acox3, acox1; acyl-CoA dehydrogenase: acadm; long-chain-acyl-CoA dehydrogenase: 120033335, 120039490.
(14) trans-Dec-2-enoyl-CoA <=> (S)-Hydroxydecanoyl-CoA. (S)-Hydroxydecanoyl-CoA <=> trans-Dec-2-enoyl-CoA + H2O (R04744, EC 4.2.1.17). Catalysed by enoyl-CoA hydratase: echs1; enoyl-CoA hydratase / long-chain 3-hydroxyacyl-CoA dehydrogenase: 120023184, 120060492.
(15) (S)-Hydroxydecanoyl-CoA <=> 3-Oxodecanoyl-CoA. (S)-Hydroxydecanoyl-CoA + NAD+ <=> 3-Oxodecanoyl-CoA + NADH + H+ (R04743, EC 1.1.1.211, 1.1.1.35). Catalysed by 3-hydroxyacyl-CoA dehydrogenase: 120034900, 120034902; enoyl-CoA hydratase / long-chain 3-hydroxyacyl-CoA dehydrogenase: 120023184, 120060492.
(16) 3-Oxodecanoyl-CoA <=> Octanoyl-CoA + Acetyl-CoA. Octanoyl-CoA + Acetyl-CoA <=> CoA + 3-Oxodecanoyl-CoA (R03778, EC 2.3.1.16). Catalysed by acetyl-CoA acyltransferase 2: acaa2, 120054931; acetyl-CoA acyltransferase: hadhb; acetyl-CoA acyltransferase 1: acaa1.
(17) Octanoyl-CoA => trans-Oct-2-enoyl-CoA. Octanoyl-CoA + FAD <=> trans-Oct-2-enoyl-CoA + FADH2 (R03777, EC 1.3.3.6, 1.3.8.7, 1.3.8.8). Catalysed by acyl-CoA oxidase: 120032590, acox3, acox1; acyl-CoA dehydrogenase: acadm; long-chain-acyl-CoA dehydrogenase: 120033335, 120039490.
(18) trans-Oct-2-enoyl-CoA <=> (S)-3-Hydroxyoctanoyl-CoA. (S)-3-Hydroxyoctanoyl-CoA <=> trans-Oct-2-enoyl-CoA + H2O (R04746, EC 4.2.1.17). Catalysed by enoyl-CoA hydratase: echs1; enoyl-CoA hydratase / long-chain 3-hydroxyacyl-CoA dehydrogenase: 120023184, 120060492.
(19) (S)-3-Hydroxyoctanoyl-CoA <=> 3-Oxooctanoyl-CoA. (S)-3-Hydroxyoctanoyl-CoA + NAD+ <=> 3-Oxooctanoyl-CoA + NADH + H+ (R04745, EC 1.1.1.211, 1.1.1.35). Catalysed by 3-hydroxyacyl-CoA dehydrogenase: 120034900, 120034902; enoyl-CoA hydratase / long-chain 3-hydroxyacyl-CoA dehydrogenase: 120023184, 120060492.
(20) 3-Oxooctanoyl-CoA <=> Hexanoyl-CoA + Acetyl-CoA. Hexanoyl-CoA + Acetyl-CoA <=> CoA + 3-Oxooctanoyl-CoA (R04747, EC 2.3.1.16). Catalysed by acetyl-CoA acyltransferase 2: acaa2, 120054931; acetyl-CoA acyltransferase: hadhb; acetyl-CoA acyltransferase 1: acaa1.
(21) Hexanoyl-CoA => trans-Hex-2-enoyl-CoA. Hexanoyl-CoA + FAD <=> trans-Hex-2-enoyl-CoA + FADH2 (R04751, EC 1.3.3.6, 1.3.8.1, 1.3.8.5, 1.3.8.7, 1.3.8.8). Catalysed by acyl-CoA oxidase: 120032590, acox3, acox1; butyryl-CoA dehydrogenase: 120021757, 120025881; acyl-CoA dehydrogenase: acadm; long-chain-acyl-CoA dehydrogenase: 120033335, 120039490; short-chain 2-methylacyl-CoA dehydrogenase: 120036957, 120038512.
(22) trans-Hex-2-enoyl-CoA <=> (S)-Hydroxyhexanoyl-CoA. (S)-Hydroxyhexanoyl-CoA <=> trans-Hex-2-enoyl-CoA + H2O (R04749, EC 4.2.1.17). Catalysed by enoyl-CoA hydratase: echs1; enoyl-CoA hydratase / long-chain 3-hydroxyacyl-CoA dehydrogenase: 120023184, 120060492.
(23) (S)-Hydroxyhexanoyl-CoA <=> 3-Oxohexanoyl-CoA. (S)-Hydroxyhexanoyl-CoA + NAD+ <=> 3-Oxohexanoyl-CoA + NADH + H+ (R04748, EC 1.1.1.211, 1.1.1.35). Catalysed by 3-hydroxyacyl-CoA dehydrogenase: 120034900, 120034902; enoyl-CoA hydratase / long-chain 3-hydroxyacyl-CoA dehydrogenase: 120023184, 120060492.
(24) 3-Oxohexanoyl-CoA <=> Butanoyl-CoA + Acetyl-CoA. Acetyl-CoA + Butanoyl-CoA <=> CoA + 3-Oxohexanoyl-CoA (R01177, EC 2.3.1.16, 2.3.1.9). Catalysed by acetyl-CoA C-acetyltransferase: acat2 (120019117), acat1 (120057089); acetyl-CoA acyltransferase 2: acaa2, 120054931; acetyl-CoA acyltransferase: hadhb; acetyl-CoA acyltransferase 1: acaa1.
(25) Butanoyl-CoA => Crotonoyl-CoA. Butanoyl-CoA + FAD <=> FADH2 + Crotonoyl-CoA (R01175, EC 1.3.3.6, 1.3.8.1, 1.3.8.7). Catalysed by acyl-CoA oxidase: 120032590, acox3, acox1; butyryl-CoA dehydrogenase: 120021757, 120025881; acyl-CoA dehydrogenase: acadm; short-chain 2-methylacyl-CoA dehydrogenase: 120036957, 120038512.
(26) Crotonoyl-CoA <=> (S)-3-Hydroxybutanoyl-CoA. (S)-3-Hydroxybutanoyl-CoA <=> Crotonoyl-CoA + H2O (R03026, EC 4.2.1.17). Catalysed by enoyl-CoA hydratase: echs1; enoyl-CoA hydratase / long-chain 3-hydroxyacyl-CoA dehydrogenase: 120023184, 120060492.
(27) (S)-3-Hydroxybutanoyl-CoA <=> Acetoacetyl-CoA. (S)-3-Hydroxybutanoyl-CoA + NAD+ <=> Acetoacetyl-CoA + NADH + H+ (R01975, EC 1.1.1.35). Catalysed by 3-hydroxyacyl-CoA dehydrogenase: 120034900, 120034902.
(28) Acetoacetyl-CoA <=> Acetyl-CoA. 2 Acetyl-CoA <=> CoA + Acetoacetyl-CoA (R00238, EC 2.3.1.16, 2.3.1.9). Catalysed by acetyl-CoA C-acetyltransferase: acat2, acat1; acetyl-CoA acyltransferase 2: acaa2, 120054931; acetyl-CoA acyltransferase: hadhb; acetyl-CoA acyltransferase 1: acaa1.

Further reactions
- Hexadecanoic acid <=> Palmitoyl-CoA. ATP + Hexadecanoic acid + CoA <=> AMP + Palmitoyl-CoA + Diphosphate (R01280, EC 6.2.1.3). Catalysed by long-chain-fatty-acid---CoA ligase: 120018736, 120020043, 120028479, 120034924, 120034962, 120043898, 120045126, acsl5 (120046362), acsl1a (120052765), 120054666, 120055860, 120056445, 120057141, 120062477, 120063220; long-chain-fatty-acid---CoA ligase: 120052476, acsbg2 (120054820), 120055809, 120063109.
- L-Palmitoylcarnitine => Palmitoyl-CoA. Palmitoyl-CoA + L-Carnitine <=> CoA + L-Palmitoylcarnitine (R01923, EC 2.3.1.21). Catalysed by carnitine O-palmitoyltransferase 1, liver isoform: 120024893, cpt1a2b (120033916), 120039149, 120046279, 120053968, 120060659, cpt1ab (120066019); carnitine O-palmitoyltransferase 2: cpt2 (120054980).
- Glutaryl-CoA => Crotonoyl-CoA. Glutaryl-CoA + FAD <=> FADH2 + Crotonoyl-CoA + CO2 (R02487, EC 1.3.8.6). Catalysed by glutaryl-CoA dehydrogenase: gcdha (120032895), 120038403, 120046331.
- cis,cis-3,6-Dodecadienoyl-CoA <=> trans,cis-Lauro-2,6-dienoyl-CoA (R04756, EC 5.3.3.8). Catalysed by Delta3-Delta2-enoyl-CoA isomerase: 120041644, 120041657; Delta3-Delta2-enoyl-CoA isomerase: 120027771, 120051186.
- Primary alcohol <=> Aldehyde. Primary alcohol + NAD+ <=> Aldehyde + NADH + H+ (R00623, EC 1.1.1.1). Catalysed by S-(hydroxymethyl)glutathione dehydrogenase / alcohol dehydrogenase: 120048040, 120060374.
- Aldehyde <=> Fatty acid. Aldehyde + NAD+ + H2O <=> Fatty acid + NADH + H+ (R00631, EC 1.2.1.3). Catalysed by aldehyde dehydrogenase (NAD+): 120031080, aldh16a1 (120032801), 120039096, 120039100, 120041789, 120048535, aldh3a2b (120057417), 120062489; aldehyde dehydrogenase family 9 member A1: aldh9a1a.1 (120054983), aldh9a1b (120056049); aldehyde dehydrogenase family 7 member A1: aldh7a1 (120025785).
- Fatty acid => omega-Hydroxy fatty acid. Fatty acid + Oxygen + [Reduced NADPH---hemoprotein reductase] <=> omega-Hydroxy fatty acid + [Oxidized NADPH---hemoprotein reductase] + H2O (R01348, EC 1.14.14.80). Catalysed by long-chain fatty acid omega-monooxygenase: 120034968, 120034970.

The pathway described above: Fatty acid degradation - Salvelinus namaycush (lake trout)
KEGG pathway snh00071
Class: Metabolism > Lipid metabolism

Modules complete in this genome
- beta-Oxidation, acyl-CoA synthesis (M00086)
- beta-Oxidation (M00087)
